A KEGG organism pathway
Organism: Myotis brandtii (Brandt's bat) (Eukaryotes > Animals > Mammals > Chiroptera)
Projected from a reference pathway through KEGG orthologs, so not all of it need apply to this organism.

Interactions and regulation (reference wiring, genes placed by orthology)
* IL6 activates the complex of IL6ST + IL6R.
* 106724769 [IFNA] activates the complex of IFNAR2 + IFNAR1.
* TNF activates TNFRSF1A and TNFRSF1B.
* 106726430 [CCL1] activates CCR8 and ACKR4.
* CCL25 activates CCR9 and ACKR4.
* CCL19 activates ACKR4 and CCR7.
* 102246598 [CCL3] activates CCR5.
* 102244179 [CCL4]/102246902 [CCL4] activates CCR5.
* 102241767 [CXCL1_2_3]/102242280 [CXCL1_2_3]/102242586 [CXCL1_2_3] activates 102255166 [CXCR1] and CXCR2.
* CXCL6 activates 102255166 [CXCR1] and CXCR2.
* CXCL8 activates 102255166 [CXCR1] and CXCR2.
* IL2 activates the complex of IL2RG + IL2RB + IL2RA and the complex of IL2RG + IL2RB.
* IL4 activates the complex of 102243995 [IL4R] + IL2RG.
* IL7 activates the complex of IL7R + IL2RG.
* IL12A/IL12B activates the complex of IL12RB2 + IL12RB1.
* IL23A activates the complex of IL12RB1 + IL23R.
* IFNB1 activates the complex of IFNAR2 + IFNAR1.
* 102257604 [IFNW]/102258813 [IFNW]/102259110 [IFNW] activates the complex of IFNAR2 + IFNAR1.
* IFNK/102256618 [IFNK] activates the complex of IFNAR2 + IFNAR1.
* IFNE activates the complex of IFNAR2 + IFNAR1.
* IFNG activates the complex of IFNGR2 + IFNGR1.
* LTA activates TNFRSF1A, TNFRSF1B, LTBR and TNFRSF14 group (TNFRSF14, 102239131 [TNFRSF14], 102252519 [TNFRSF14], 102256291 [TNFRSF14], 102258079 [TNFRSF14]).
* TNFSF14 activates LTBR, TNFRSF14 group and TNFRSF6B.
* FASLG activates TNFRSF6B and FAS.
* TGFB1 is linked to the complex of TGFBR1 + TGFBR2 (relation type not given).
* TGFB2 is linked to the complex of TGFBR1 + TGFBR2 (relation type not given).
* TGFB3 is linked to the complex of TGFBR1 + TGFBR2 and the complex of ACVRL1 + TGFBR2 (relation type not given).
* GDF15 is linked to TGFBR2 (relation type not given).
* BMP2 activates the complex of BMPR1A + ACVR2A, the complex of BMPR1A + ACVR2B, the complex of BMPR1A + BMPR2, the complex of ACVR2A + BMPR1B, the complex of BMPR1B + ACVR2B and the complex of BMPR2 + BMPR1B.
* BMP4 activates the complex of BMPR1A + ACVR2A, the complex of BMPR1A + ACVR2B, the complex of BMPR1A + BMPR2, the complex of ACVR2A + BMPR1B, the complex of BMPR1B + ACVR2B and the complex of BMPR2 + BMPR1B.
* GDF5 activates the complex of BMPR1A + ACVR2A, the complex of BMPR1A + ACVR2B, the complex of BMPR1A + BMPR2, the complex of ACVR2A + BMPR1B, the complex of BMPR1B + ACVR2B and the complex of BMPR2 + BMPR1B.
* GDF6 activates the complex of BMPR1A + ACVR2A, the complex of BMPR1A + ACVR2B, the complex of BMPR1A + BMPR2, the complex of ACVR2A + BMPR1B, the complex of BMPR1B + ACVR2B and the complex of BMPR2 + BMPR1B.
* CCL17 activates CCR4.
* CCL22 activates CCR4.
* CCL5 activates CCR4, CCR5, CCR3 and CCR1.
* PPBP activates CXCR2.
* PF4 activates CXCR3.
* CXCL9 activates CXCR3.
* CXCL10 activates CXCR3.
* CXCL11 activates CXCR3.
* IL9 activates the complex of IL9R + IL2RG.
* IL15 activates the complex of IL15RA + IL2RG + IL2RB.
* IL21 activates the complex of IL21R + IL2RG.
* IL27/EBI3 activates the complex of IL27RA + IL6ST.
* IL1A activates the complex of IL1RAP/102239162 [IL1RAP] + IL1R1 and IL1R2.
* IL1B activates the complex of IL1RAP/102239162 [IL1RAP] + IL1R1 and IL1R2.
* IL1RN activates IL1R2.
* IL1RN inhibits the complex of IL1RAP/102239162 [IL1RAP] + IL1R1.
* IL36RN/102248165 [IL36RN] activates the complex of IL1RAP/102239162 [IL1RAP] + IL36R.
* TNFSF15 activates TNFRSF6B and TNFRSF25.
* TNFSF10 activates TNFRSF10B.
* GDF2 is linked to the complex of ACVRL1 + ACVR2A and the complex of ACVRL1 + BMPR2 (relation type not given).
* BMP10/102262066 [BMP10] is linked to the complex of ACVRL1 + ACVR2A and the complex of ACVRL1 + BMPR2 (relation type not given).
* INHA is linked to ACVR2A and ACVR2B (relation type not given).
* BMP3 is linked to ACVR2B (relation type not given).
* BMP15 activates the complex of BMPR2 + BMPR1B.
* 102246598 [CCL3] activates CCR1.
* 102257853 [CCL8] activates CCR5, ACKR4, CCR2 and CCR1.
* CXCL13 activates CXCR3 and CXCR5.
* CXCL12 activates CXCR4 and ACKR3.
* CXCL16 activates CXCR6.
* TSLP activates the complex of CRLF2 + IL7R.
* CLCF1 activates the complex of CNTFR + LIFR + IL6ST.
* CNTF activates the complex of CNTFR + LIFR + IL6ST.
* LIF activates the complex of LIFR + IL6ST.
* IL36B activates the complex of IL1RAP/102239162 [IL1RAP] + IL36R.
* IL38 activates the complex of IL1RAP/102239162 [IL1RAP] + IL36R.
* IL37/106727073 [IL37] activates the complex of IL18RAP + IL18R1.
* IL18 activates the complex of IL18RAP + IL18R1.
* 102240864 [EDA] activates EDAR.
* 102240864 [EDA] activates EDA2R.
* NGF activates NGFR.
* GDF10 is linked to the complex of ACVR1B + ACVR2A (relation type not given).
* GDF11 is linked to the complex of TGFBR1 + ACVR2A, the complex of TGFBR1 + ACVR2B, the complex of ACVR1B + ACVR2A and the complex of ACVR1B + ACVR2B (relation type not given).
* CCL16 activates CCR1.
* 106725102 [CCL15_23] activates CCR1.
* 106725102 [CCL15_23] activates CCR3.
* CCL13 activates CCR1, CCR3, ACKR4 and CCR2.
* IL5 activates the complex of IL5RA + CSF2RB.
* CSF2/106726621 [CSF2] activates the complex of CSF2RB + CSF2RA/106725951 [CSF2RA].
* IL4 activates 102243995 [IL4R], the complex of IL13RA1 + 102243995 [IL4R] and the complex of 102243995 [IL4R] + IL13RA2.
* OSM activates the complex of LIFR + IL6ST.
* OSM activates the complex of OSMR + IL6ST.
* IL17A activates the complex of IL17RA + IL17RC.
* IL33/106726468 [IL33] activates IL1RAP/102239162 [IL1RAP].
* TNFSF11 activates TNFRSF11B and TNFRSF11A.
* TNFSF12 activates TNFRSF12A.
* CD70 activates CD27.
* TNFSF8 activates TNFRSF8.
* INHBA is linked to the complex of ACVR1B + ACVR2A and the complex of ACVR1B + ACVR2B (relation type not given).
* INHBB is linked to the complex of ACVR1B + ACVR2A, the complex of ACVR1B + ACVR2B, the complex of ACVR1C + ACVR2A and the complex of ACVR1C + ACVR2B (relation type not given).
* GDF1 is linked to the complex of ACVR1B + ACVR2A, the complex of ACVR1B + ACVR2B, the complex of ACVR1C + ACVR2A and the complex of ACVR1C + ACVR2B (relation type not given).
* GDF3 is linked to the complex of ACVR1B + ACVR2A, the complex of ACVR1B + ACVR2B, the complex of ACVR1C + ACVR2A and the complex of ACVR1C + ACVR2B (relation type not given).
* NODAL is linked to the complex of ACVR1B + ACVR2A, the complex of ACVR1B + ACVR2B, the complex of ACVR1C + ACVR2A and the complex of ACVR1C + ACVR2B (relation type not given).
* BMP5 activates the complex of ACVR2A + ACVR1, the complex of ACVR1 + ACVR2B, the complex of BMPR2 + ACVR1, the complex of BMPR1A + ACVR2A, the complex of BMPR1A + ACVR2B, the complex of BMPR1A + BMPR2, the complex of BMPR1B + ACVR2A, the complex of BMPR1B + ACVR2B and the complex of BMPR2 + BMPR1B.
* BMP6 activates the complex of ACVR2A + ACVR1, the complex of ACVR1 + ACVR2B, the complex of BMPR2 + ACVR1, the complex of BMPR1A + ACVR2A, the complex of BMPR1A + ACVR2B, the complex of BMPR1A + BMPR2, the complex of BMPR1B + ACVR2A, the complex of BMPR1B + ACVR2B and the complex of BMPR2 + BMPR1B.
* BMP7 activates the complex of ACVR2A + ACVR1, the complex of ACVR1 + ACVR2B, the complex of BMPR2 + ACVR1, the complex of BMPR1A + ACVR2A, the complex of BMPR1A + ACVR2B, the complex of BMPR1A + BMPR2, the complex of BMPR1B + ACVR2A, the complex of BMPR1B + ACVR2B and the complex of BMPR2 + BMPR1B.
* BMP8A activates the complex of ACVR2A + ACVR1, the complex of ACVR1 + ACVR2B, the complex of BMPR2 + ACVR1, the complex of BMPR1A + ACVR2A, the complex of BMPR1A + ACVR2B, the complex of BMPR1A + BMPR2, the complex of BMPR1B + ACVR2A, the complex of BMPR1B + ACVR2B and the complex of BMPR2 + BMPR1B.
* CCL2 activates CCR2.
* 102258156 [CCL11] activates CCR3.
* CCL26 activates CCR3.
* XCL1 activates XCR1.
* IL13 activates the complex of IL13RA1 + 102243995 [IL4R], the complex of 102243995 [IL4R] + IL13RA2, IL13RA1 and IL13RA2.
* IL10 activates the complex of IL10RB + IL10RA.
* IL19 activates the complex of IL20RA + IL20RB.
* IL17F activates the complex of IL17RA + IL17RC.
* IL17B activates IL17RB.
* 102242416 [IL17C]/102244593 [IL17C] activates IL17RE.
* CD40LG activates CD40.
* TNFSF9/102262202 [TNFSF9] activates TNFRSF9.
* TNFSF4 activates TNFRSF4.
* TNFSF18 activates TNFRSF18.
* GDF9 is linked to the complex of ACVR1B + BMPR2 (relation type not given).
* CCL27 activates CCR2, CCR3 and CCR10.
* CCL28 activates CCR3 and CCR10.
* CCL20 activates 106726667 [CCR6].
* CX3CL1 activates CX3CR1.
* EPO activates EPOR.
* 102242921 [GH] activates GHR.
* PRL activates PRLR.
* THPO activates MPL.
* IL20 activates the complex of IL20RA + IL20RB and the complex of IL22RA1 + IL20RB.
* IL24/106727670 [IL24] activates the complex of IL20RA + IL20RB and the complex of IL22RA1 + IL20RB.
* IL22 activates the complex of IL10RB + IL22RA1.
* IL26 activates the complex of IL20RA + IL10RB.
* IL25 activates the complex of IL17RB + IL17RA.
* TNFSF13 activates TNFRSF17 and TNFRSF13B.
* TNFSF13B activates TNFRSF17 and TNFRSF13B.
* AMH is linked to the complex of ACVR1 + AMHR2 and the complex of BMPR1A + AMHR2 (relation type not given).
* CSF3 activates CSF3R.
* LEP/102258447 [LEP] activates LEPR.
* 102253881 [IFNL2_3]/102254184 [IFNL2_3]/102254487 [IFNL2_3] activates the complex of IL10RB + IFNLR1.
* IL34 activates CSF1R.
* CSF1 activates CSF1R.

Genes
* CXCL13 (102238609): C-X-C motif chemokine ligand 13 [K10032]
* IL1R1 (102238676): interleukin 1 receptor type 1 [K04386]
* IL27 (102238780): interleukin 27 [K22629]
* IL20RB (102238858): interleukin 20 receptor subunit beta [K05137]
* GDF5 (102238943): growth differentiation factor 5 [K04664]
* 102239131: tumor necrosis factor receptor superfamily member 14-like [K05152]
* 102239162: interleukin 1 receptor accessory protein [K04723]
* IL1R2 (102239307): interleukin 1 receptor type 2 [K04387]
* CXCL9 (102239629): C-X-C motif chemokine ligand 9 [K05416]
* INHBB (102239743): inhibin beta B subunit [K22687]
* IL23R (102239919): interleukin 23 receptor [K05065]
* IL12RB2 (102240232): interleukin 12 receptor subunit beta 2 [K05064]
* IL13RA1 (102240277): interleukin 13 receptor subunit alpha 1 [K05076]
* IL23A (102240355): interleukin 23 subunit alpha [K05426]
* TNFSF13 (102240486): tumor necrosis factor superfamily member 13 [K05475]
* EPOR (102240499): erythropoietin receptor [K05079]
* 102240864: ectodysplasin-A [K05480]
* IL2RB (102241115): interleukin 2 receptor subunit beta [K05069]
* IFNK (102241125): interferon kappa [K05441]
* IL2RG (102241164): interleukin 2 receptor subunit gamma [K05070]
* CNTF (102241234): ciliary neurotrophic factor [K05420]
* BMP2 (102241256): bone morphogenetic protein 2 [K21283]
* TGFBR1 (102241353): transforming growth factor beta receptor 1 [K04674; EC 2.7.11.30]
* CCL22 (102241671): C-C motif chemokine ligand 22 [K21095]
* 102241767: C-X-C motif chemokine 1/2/3 [K05505]
* 102241807: tumor necrosis factor receptor superfamily member 19-like [K05156]
* BMP7 (102241809): bone morphogenetic protein 7 [K16621]
* CSF3R (102241961): colony stimulating factor 3 receptor [K05061]
* CXCL11 (102242087): C-X-C motif chemokine ligand 11 [K12672]
* CSF2 (102242138): colony stimulating factor 2 [K05427]
* IL6R (102242151): interleukin 6 receptor [K05055]
* 102242280: C-X-C motif chemokine 1/2/3 [K05505]
* TNFSF12 (102242309): tumor necrosis factor superfamily member 12 [K05474]
* CXCL10 (102242383): C-X-C motif chemokine ligand 10 [K12671]
* 102242416: interleukin 17C [K05491]
* LEP (102242572): leptin [K05424]
* 102242586: C-X-C motif chemokine 1/2/3 [K05505]
* TNFRSF6B (102242642): TNF receptor superfamily member 6b [K05143]
* NODAL (102242839): nodal growth differentiation factor [K04666]
* PF4 (102242897): platelet factor 4 [K05407]
* 102242921: growth hormone [K05438]
* CSF2RB (102242942): colony stimulating factor 2 receptor beta common subunit [K04738]
* ACVR1C (102243009): activin A receptor type 1C [K13568; EC 2.7.11.30]
* IL5 (102243165): interleukin 5 [K05428]
* CXCL8 (102243203): C-X-C motif chemokine ligand 8 [K10030]
* IL13 (102243347): interleukin 13 [K05435]
* IL6 (102243367): interleukin 6 [K05405]
* TNFRSF12A (102243425): TNF receptor superfamily member 12A [K05149]
* IL4 (102243627): interleukin 4 [K05430]
* IL15 (102243720): interleukin 15 [K05433]
* 102243995: interleukin-4 receptor subunit alpha [K05071]
* IL32 (102244004): interleukin-32 [K22632]
* 102244179: C-C motif chemokine 4 [K12964]
* TNFRSF4 (102244533): TNF receptor superfamily member 4 [K05142]
* 102244593: interleukin 17C [K05491]
* NGFR (102244827): nerve growth factor receptor [K02583]
* TNFRSF18 (102244837): TNF receptor superfamily member 18 [K05154]
* PRLR (102245033): prolactin receptor [K05081]
* TNFSF13B (102245107): tumor necrosis factor superfamily member 13b [K05476]
* CCL5 (102245368): C-C motif chemokine ligand 5 [K12499]
* IL10 (102245406): interleukin 10 [K05443]
* CCL16 (102245668): C-C motif chemokine ligand 16 [K21093]
* IL10RB (102245672): interleukin 10 receptor subunit beta [K05135]
* GDF2 (102245675): growth differentiation factor 2 [K05503]
* CD27 (102245842): CD27 molecule [K05144]
* MPL (102245909): MPL proto-oncogene, thrombopoietin receptor [K05082]
* THPO (102245928): thrombopoietin [K06854]
* NGF (102245962): nerve growth factor [K02582]
* IFNAR1 (102245971): interferon alpha and beta receptor subunit 1 [K05130]
* ACVR1B (102246021): activin A receptor type 1B [K13567; EC 2.7.11.30]
* CSF2RA (102246112): colony stimulating factor 2 receptor alpha subunit [K05066]
* TNFRSF11B (102246225): TNF receptor superfamily member 11b [K05148]
* CXCR3 (102246363): C-X-C motif chemokine receptor 3 [K04188]
* CRLF2 (102246427): cytokine receptor-like factor 2 [K05078]
* PPBP (102246461): platelet basic protein [K10029]
* CXCR2 (102246524): C-X-C motif chemokine receptor 2 [K05050]
* ACVRL1 (102246548): activin A receptor like type 1 [K13594; EC 2.7.11.30]
* GDF3 (102246572): growth differentiation factor 3 [K22672]
* 102246598: C-C motif chemokine 3 [K05408]
* XCL1 (102246603): lymphotactin [K05507]
* GDF9 (102246632): growth differentiation factor 9 [K22673]
* TNF (102246703): tumor necrosis factor [K03156]
* CXCL6 (102246776): C-X-C motif chemokine ligand 6 [K05506]
* ACVR2B (102246825): activin A receptor type 2B [K13596; EC 2.7.11.30]
* 102246902: C-C motif chemokine 4 [K12964]
* IL2 (102246940): interleukin 2 [K05429]
* BMP3 (102246996): bone morphogenetic protein 3 [K05496]
* CCL26 (102247008): C-C motif chemokine 26 [K21096]
* CXCL12 (102247013): C-X-C motif chemokine ligand 12 [K10031]
* TNFRSF9 (102247177): TNF receptor superfamily member 9 [K05146]
* IL1RAP (102247506): interleukin 1 receptor accessory protein [K04723]
* IL10RA (102247681): interleukin 10 receptor subunit alpha [K05134]
* LTBR (102247764): lymphotoxin beta receptor [K03159]
* EPO (102247780): erythropoietin [K05437]
* LTA (102247784): lymphotoxin alpha [K05468]
* GDF11 (102247871): growth differentiation factor 11 [K22679]
* GDF10 (102248093): growth differentiation factor 10 [K22674]
* IL9 (102248126): interleukin 9 [K05432]
* 102248165: interleukin 36 receptor antagonist protein [K05483]
* CSF3 (102248205): colony stimulating factor 3 [K05423]
* TGFBR2 (102248472): transforming growth factor beta receptor 2 [K04388; EC 2.7.11.30]
* CCL28 (102248646): C-C motif chemokine ligand 28 [K05513]
* IL1RN (102248783): interleukin 1 receptor antagonist [K05481]
* IL22RA1 (102248850): interleukin 22 receptor subunit alpha 1 [K05138]
* CCR9 (102248860): C-C motif chemokine receptor 9 [K04184]
* RELT (102249231): RELT tumor necrosis factor receptor [K05156]
* TNFRSF11A (102249492): TNF receptor superfamily member 11a [K05147]
* TGFB3 (102249502): transforming growth factor beta 3 [K13377]
* IL2RA (102249529): interleukin 2 receptor subunit alpha [K05068]
* GDF1 (102249545): growth differentiation factor 1 [K05495]
* IL36B (102249576): interleukin 36, beta [K05486]
* IL36RN (102249875): interleukin 36 receptor antagonist [K05483]
* CLCF1 (102250006): cardiotrophin-like cytokine factor 1 [K05421]
* CCL25 (102250032): C-C motif chemokine ligand 25 [K13072]
* IL15RA (102250121): interleukin 15 receptor subunit alpha [K05074]
* XCR1 (102250158): X-C motif chemokine receptor 1 [K04193]
* IL38 (102250172): interleukin 1 family member 10 (theta) [K05488]
* BMP8A (102250228): bone morphogenetic protein 8a [K16622]
* CCL17 (102250449): C-C motif chemokine ligand 17 [K21083]
* ACKR4 (102250512): atypical chemokine receptor 4 [K04186]
* IL25 (102250697): interleukin 25 [K05493]
* CX3CL1 (102250746): C-X3-C motif chemokine ligand 1 [K05508]
* EBI3 (102250775): Epstein-Barr virus induced 3 [K24476]
* TGFB2 (102250887): transforming growth factor beta 2 [K13376]
* TNFRSF1A (102251038): TNF receptor superfamily member 1A [K03158]
* IFNLR1 (102251045): interferon lambda receptor 1 [K05140]
* GDF6 (102251174): growth differentiation factor 6 [K20012]
* IL12A (102251395): interleukin 12A [K05406]
* AMH (102251551): anti-Mullerian hormone [K04665]
* IL1B (102251576): interleukin 1 beta [K04519]
* GDF15 (102251626): growth differentiation factor 15 [K05504]
* CCR1 (102251645): C-C motif chemokine receptor 1 [K04176]
* IL17A (102251795): interleukin 17A [K05489]
* EDA2R (102251816): ectodysplasin A2 receptor [K05163]
* IL1A (102251877): interleukin 1 alpha [K04383]
* TNFSF15 (102251970): tumor necrosis factor superfamily member 15 [K05478]
* CCR3 (102252140): C-C motif chemokine receptor 3 [K04178]
* GHR (102252226): growth hormone receptor [K05080]
* TNFSF8 (102252266): tumor necrosis factor superfamily member 8 [K05471]
* CCR2 (102252432): C-C motif chemokine receptor 2 [K04177]
* 102252519: tumor necrosis factor receptor superfamily member 14 [K05152]
* RELL2 (102252552): RELT like 2 [K26541]
* TNFRSF19 (102252625): TNF receptor superfamily member 19 [K05155]
* CCR5 (102252723): C-C chemokine receptor type 5 [K04180]
* IL37 (102252749): interleukin 37 [K05485]
* TNFRSF21 (102252853): TNF receptor superfamily member 21 [K05157]
* IL17B (102252912): interleukin 17B [K05490]
* TNFRSF10B (102253175): TNF receptor superfamily member 10b [K04722]
* IL17F (102253183): interleukin 17F [K05494]
* LIF (102253201): leukemia inhibitory factor [K05419]
* IL12B (102253394): interleukin 12B [K05425]
* IL6ST (102253606): interleukin 6 signal transducer [K05060]
* ACVR2A (102253638): activin A receptor type 2A [K04670; EC 2.7.11.30]
* IL12RB1 (102253710): interleukin 12 receptor subunit beta 1 [K05063]
* RELL1 (102253747): RELT like 1 [K26541]
* IL34 (102253862): interleukin 34 [K22633]
* 102253881: interferon lambda 2/3 [K22669]
* TSLP (102253883): thymic stromal lymphopoietin [K05436]
* INHBC (102253936): inhibin beta C subunit [K22688]
* TNFRSF13B (102254004): TNF receptor superfamily member 13B [K05150]
* IFNG (102254028): interferon gamma [K04687]
* 102254184: interferon lambda 2/3 [K22669]
* IL27RA (102254219): interleukin-27 receptor subunit alpha [K19598]
* INHBE (102254232): inhibin beta E subunit [K22689]
* CCL19 (102254342): C-C motif chemokine ligand 19 [K05512]
* 102254487: interferon lambda 2/3 [K22669]
* IL11RA (102254635): interleukin 11 receptor subunit alpha [K05056]
* CCL27 (102254930): C-C motif chemokine ligand 27 [K16598]
* BMPR2 (102255023): bone morphogenetic protein receptor type 2 [K04671; EC 2.7.11.30]
* BMP5 (102255055): bone morphogenetic protein 5 [K04663]
* 102255166: C-X-C chemokine receptor type 2-like [K04175]
* BMPR1B (102255240): bone morphogenetic protein receptor type 1B [K13578; EC 2.7.11.30]
* IL17D (102255538): interleukin 17D [K05492]
* TNFSF14 (102255753): tumor necrosis factor superfamily member 14 [K05477]
* IL33 (102255959): interleukin 33 [K12967]
* CD40LG (102255985): CD40 ligand [K03161]
* IL17RC (102256002): interleukin 17 receptor C [K05166]
* BMP6 (102256090): bone morphogenetic protein 6 [K16620]
* 102256291: tumor necrosis factor receptor superfamily member 14 [K05152]
* IL17RE (102256300): interleukin 17 receptor E [K05168]
* CSF1R (102256301): colony stimulating factor 1 receptor [K05090; EC 2.7.10.1]
* 102256618: interferon kappa [K05441]
* CD70 (102256751): CD70 molecule [K05470]
* BMPR1A (102256807): bone morphogenetic protein receptor type 1A [K04673; EC 2.7.11.30]
* CNTFR (102256851): ciliary neurotrophic factor receptor [K05059]
* ACKR3 (102257104): atypical chemokine receptor 3 [K04304]
* OSMR (102257110): oncostatin M receptor [K05057]
* LIFR (102257422): leukemia inhibitory factor receptor alpha [K05058]
* CCL13 (102257542): C-C motif chemokine 13 [K16595]
* IL20RA (102257555): interleukin 20 receptor subunit alpha [K05136]
* 102257604: interferon omega [K05440]
* TNFSF9 (102257693): tumor necrosis factor superfamily member 9 [K05472]
* AMHR2 (102257719): anti-Mullerian hormone receptor type 2 [K04672; EC 2.7.11.30]
* TNFRSF8 (102257734): TNF receptor superfamily member 8 [K05145]
* IL26 (102257746): interleukin 26 [K05446]
* IL17RB (102257819): interleukin 17 receptor B [K05165]
* 102257853: C-C motif chemokine 8 [K16596]
* IFNE (102257918): interferon epsilon [K05442]
* BMP10 (102257928): bone morphogenetic protein 10 [K22670]
* TNFRSF1B (102258042): TNF receptor superfamily member 1B [K05141]
* IL31RA (102258044): interleukin 31 receptor A [K22630]
* IL22 (102258056): interleukin 22 [K05445]
* IFNGR1 (102258073): interferon gamma receptor 1 [K05132]
* 102258079: tumor necrosis factor receptor superfamily member 14-like [K05152]
* 102258156: C-C motif chemokine 11 [K16597]
* IL13RA2 (102258174): interleukin 13 receptor subunit alpha 2 [K05077]
* CCR8 (102258177): C-C motif chemokine receptor 8 [K04183]
* CXCL14 (102258216): C-X-C motif chemokine ligand 14 [K10033]
* 102258447: leptin [K05424]
* CX3CR1 (102258485): C-X3-C motif chemokine receptor 1 [K04192]
* CCL2 (102258649): C-C motif chemokine 2 [K14624]
* INHA (102258797): inhibin alpha subunit [K05500]
* 102258813: interferon omega [K05440]
* 102259110: interferon omega [K05440]
* OSM (102259125): oncostatin M [K05418]
* TNFSF4 (102259406): tumor necrosis factor superfamily member 4 [K05469]
* IFNAR2 (102259457): interferon alpha and beta receptor subunit 2 [K05131]
* CCR7 (102259466): C-C motif chemokine receptor 7 [K04182]
* FAS (102259838): Fas cell surface death receptor [K04390]
* CCR10 (102260033): C-C motif chemokine receptor 10 [K04185]
* IFNGR2 (102260069): interferon gamma receptor 2 [K05133]
* CCL20 (102260179): C-C motif chemokine ligand 20 [K14625]
* IL17RA (102260301): interleukin 17 receptor A [K05164]
* IL24 (102260607): interleukin 24 [K22668]
* IL18 (102260649): interleukin 18 [K05482]
* TNFSF11 (102260756): tumor necrosis factor superfamily member 11 [K05473]
* IL5RA (102260961): interleukin 5 receptor subunit alpha [K05067]
* IL20 (102261176): interleukin 20 [K22667]
* TNFRSF25 (102261309): TNF receptor superfamily member 25 [K05160]
* IL21 (102261365): interleukin 21 [K05434]
* IL19 (102261466): interleukin 19 [K05444]
* CD40 (102261551): CD40 molecule [K03160]
* PRL (102261680): prolactin [K05439]
* CCR4 (102261709): C-C motif chemokine receptor 4 [K04179]
* IFNB1 (102261905): interferon beta 1 [K05415]
* 102262066: bone morphogenetic protein 10 [K22670]
* FASLG (102262076): Fas ligand [K04389]
* TGFB1 (102262083): transforming growth factor beta 1 [K13375]
* 102262202: tumor necrosis factor ligand superfamily member 9 [K05472]
* EDAR (102262255): ectodysplasin A receptor [K05162]
* LEPR (102262387): leptin receptor [K05062]
* BMP4 (102262406): bone morphogenetic protein 4 [K04662]
* TNFSF10 (102262545): tumor necrosis factor superfamily member 10 [K04721]
* IL18RAP (102262632): interleukin 18 receptor accessory protein [K05174]
* CD4 (102262721): CD4 molecule [K06454]
* CXCL16 (102262866): C-X-C motif chemokine ligand 16 [K10035]
* IL7 (102263096): interleukin 7 [K05431]
* TNFSF18 (102263311): tumor necrosis factor superfamily member 18 [K05479]
* CSF1 (102263365): colony stimulating factor 1 [K05453]
* CXCR4 (102263583): C-X-C motif chemokine receptor 4 [K04189]
* IL21R (102263626): interleukin 21 receptor [K05075]
* CXCR6 (102263744): C-X-C motif chemokine receptor 6 [K04191]
* ACVR1 (102263759): activin A receptor type 1 [K04675; EC 2.7.11.30]
* TNFRSF17 (102263826): TNF receptor superfamily member 17 [K05153]
* IL36R (102264036): interleukin 1 receptor like 2 [K05172]
* IL18R1 (102264072): interleukin 18 receptor 1 [K05173]
* BMP15 (102264110): bone morphogenetic protein 15 [K05498]
* INHBA (102264223): inhibin beta A subunit [K04667]
* IL9R (102264245): interleukin 9 receptor [K05073]
* IL7R (102264253): interleukin 7 receptor [K05072]
* CXCL17 (106724361): C-X-C motif chemokine ligand 17 [K22627]
* 106724573: interleukin 32 [K22632]
* 106724769: interferon alpha [K05414]
* 106725102: C-C motif chemokine 15/23 [K05511]
* 106725585: interleukin 32 [K22632]
* 106725951: granulocyte-macrophage colony-stimulating factor receptor subunit alpha-like [K05066]
* CXCR5 (106726152): C-X-C motif chemokine receptor 5 [K04190]
* 106726430: C-C motif chemokine 1 [K05514]
* 106726468: interleukin 33 [K12967]
* 106726621: granulocyte-macrophage colony-stimulating factor-like [K05427]
* 106726667: uncharacterized LOC106726667 [K04181]
* TNFRSF14 (106726937): TNF receptor superfamily member 14 [K05152]
* 106727073: interleukin 37 [K05485]
* 106727670: interleukin 24 [K22668]

Name of this pathway: Cytokine-cytokine receptor interaction - Myotis brandtii (Brandt's bat)
KEGG pathway myb04060
Class: Environmental Information Processing > Signaling molecules and interaction

Cytokines are soluble extracellular proteins or glycoproteins that are crucial intercellular regulators and mobilizers of cells engaged in innate as well as adaptive inflammatory host defenses, cell growth, differentiation, cell death, angiogenesis, and development and repair processes aimed at the restoration of homeostasis. Cytokines are released by various cells in the body, usually in response to an activating stimulus, and they induce responses through binding to specific receptors on the cell surface of target cells. Cytokines can be grouped by structure into different families and their receptors can likewise be grouped.
